Pathway: Apelin signaling pathway - Gallus gallus (chicken)
KEGG pathway gga04371
Organism: Gallus gallus (chicken) (Eukaryotes > Animals > Birds > Galliformes)
The steps and any description are KEGG's general ones. This genome's genes are matched to them by orthology.
Class: Environmental Information Processing > Signal transduction

Apelin is an endogenous peptide capable of binding the apelin receptor (APJ), which was originally described as an orphan G-protein-coupled receptor. Apelin and APJ are widely expressed in various tissues and organ systems. They are implicated in different key physiological processes such as angiogenesis, cardiovascular functions, cell proliferation and energy metabolism regulation. On the other hand, this ligand receptor couple is also involved in several pathologies including diabetes, obesity, cardiovascular disease and cancer.

## Interactions and regulation (reference wiring, genes placed by orthology)
* Key: -> activation, -| inhibition, => induced expression, =| repressed expression, --- binding, -+- dissociation, ..> indirect effect, -/- lost interaction, ... state change.
* APLN/APELA -> APLNR/GPR25
* APLNR/GPR25 --- GNAI3 group (GNAI3, GNAI2, GNAI1, GNB1, GNB4, GNB5, GNG2, GNG4, GNG5, GNG7, GNG10, GNG11, GNG12, GNG13, GNGT2); GNAQ group (GNAQ, GNB1, GNB4, GNB5, GNG2, GNG4, GNG5, GNG7, GNG10, GNG11, GNG12, GNG13, GNGT2); GNB1 group (GNB1, GNB4, GNB5, GNG2, GNG4, GNG5, GNG7, GNG10, GNG11, GNG12, GNG13, GNGT2)
* GNAI3 group -> PRKCE
* GNAI3 group -| ADCY1 group (ADCY1, ADCY2, ADCY3, ADCY5, ADCY6, ADCY7, ADCY8, ADCY9, ADCY10L3, ADCY10L6, ADCY10L11, ADCY10L8)
* ADCY1 group -> 3',5'-Cyclic AMP
* 3',5'-Cyclic AMP -> PRKACB
* GNAQ group -> PLCB2/PLCB4/PLCB1
* PLCB2/PLCB4/PLCB1 -> D-myo-Inositol 1,4,5-trisphosphate; Diacylglycerol
* Diacylglycerol -> PRKCE
* D-myo-Inositol 1,4,5-trisphosphate -> ITPR1/ITPR2/ITPR3; RYR1L1/RYR2/RYR3
* RYR1L1/RYR2/RYR3 -> Calcium cation
* Calcium cation -> CALM1 group (CALM1, CALML3, CALM2, CALML4)
* CALM1 group -> NOS1/NOS2/NOS3
* NOS1/NOS2/NOS3 -> Nitric oxide

## Genes
* ADCY1 (420788): adenylate cyclase type 1 isoform X2 [K08041; EC 4.6.1.1]
* ADCY2 (420935): adenylate cyclase type 2 isoform X1 [K08042; EC 4.6.1.1]
* ADCY3 (422013): adenylate cyclase type 3 isoform X1 [K08043; EC 4.6.1.1]
* ADCY5 (395340): adenylate cyclase type 5 [K08045; EC 4.6.1.1]
* ADCY6 (107050028): adenylate cyclase type 6 [K08046; EC 4.6.1.1]
* ADCY7 (415732): adenylate cyclase type 7 isoform X1 [K08047; EC 4.6.1.1]
* ADCY8 (420328): adenylate cyclase type 8 isoform X2 [K08048; EC 4.6.1.1]
* ADCY9 (395339): adenylate cyclase type 9 [K08049; EC 4.6.1.1]
* ADCY10L3 (770187): adenylate cyclase type 10-like [K11265; EC 4.6.1.1]
* ADCY10L6 (101752207): adenylate cyclase type 10 [K11265; EC 4.6.1.1]
* ADCY10L11 (101749972): adenylate cyclase type 10-like [K11265; EC 4.6.1.1]
* ADCY10L8 (100858603): adenylate cyclase type 10-like [K11265; EC 4.6.1.1]
* PRKACB (424542): cAMP-dependent protein kinase catalytic subunit beta isoform X7 [K04345; EC 2.7.11.11]
* APLN (101747811): apelin [K05225]
* APELA (770154): apelin receptor early endogenous ligand precursor [K25355]
* APLNR (429337): apelin receptor [K04174]
* GPR25 (770582): apelin receptor [K04174]
* GNAI3 (374097): guanine nucleotide-binding protein G(k) subunit alpha [K04630]
* GNAI2 (396367): guanine nucleotide-binding protein G(i) subunit alpha-2 [K04630]
* GNAI1 (396368): guanine nucleotide-binding protein G(i) subunit alpha-1 [K04630]
* GNB1 (419402): guanine nucleotide-binding protein G(I)/G(S)/G(T) subunit beta-1 [K04536]
* GNB4 (424974): guanine nucleotide-binding protein subunit beta-4 [K04538]
* GNB5 (415417): guanine nucleotide-binding protein subunit beta-5 [K04539]
* GNG2 (423581): guanine nucleotide-binding protein G(I)/G(S)/G(O) subunit gamma-2 [K07826]
* GNG4 (771582): guanine nucleotide-binding protein G(I)/G(S)/G(O) subunit gamma-4 isoform X1 [K04541]
* GNG5 (424538): guanine nucleotide-binding protein G(I)/G(S)/G(O) subunit gamma-5 [K04542]
* GNG7 (100858976): guanine nucleotide-binding protein G(I)/G(S)/G(O) subunit gamma-7 isoform X1 [K04543]
* GNG10 (769603): guanine nucleotide-binding protein G(I)/G(S)/G(O) subunit gamma-10 [K04545]
* GNG11 (771999): guanine nucleotide-binding protein G(I)/G(S)/G(O) subunit gamma-11 [K04546]
* GNG12 (772239): guanine nucleotide-binding protein G(I)/G(S)/G(O) subunit gamma-12 [K04347]
* GNG13 (771014): guanine nucleotide-binding protein G(I)/G(S)/G(O) subunit gamma-13 [K04547]
* GNGT2 (100859179): guanine nucleotide-binding protein G(I)/G(S)/G(O) subunit gamma-T2 [K04549]
* GNAQ (427262): guanine nucleotide-binding protein G(q) subunit alpha [K04634]
* PLCB2 (423014): 1-phosphatidylinositol 4,5-bisphosphate phosphodiesterase beta-2 isoform X2 [K05858; EC 3.1.4.11]
* PLCB4 (416730): 1-phosphatidylinositol 4,5-bisphosphate phosphodiesterase beta-4 [K05858; EC 3.1.4.11]
* PLCB1 (427687): 1-phosphatidylinositol 4,5-bisphosphate phosphodiesterase beta-1 isoform X1 [K05858; EC 3.1.4.11]
* ITPR1 (395412): inositol 1,4,5-trisphosphate receptor type 1 [K04958]
* ITPR2 (418212): inositol 1,4,5-trisphosphate receptor type 2 isoform X1 [K04959]
* ITPR3 (419910): inositol 1,4,5-trisphosphate receptor type 3 isoform X1 [K04960]
* RYR1L1 (101748756): LOW QUALITY PROTEIN: ryanodine receptor 1 [K04961]
* RYR2 (421508): ryanodine receptor 2 isoform X1 [K04962]
* RYR3 (396111): ryanodine receptor 3 [K04963]
* CALM1 (396523): neo-calmodulin [K02183]
* CALML3 (416692): calmodulin, striated muscle [K02183]
* CALM2 (395855): calmodulin [K02183]
* CALML4 (427515): calmodulin-like protein 4 [K02183]
* NOS1 (427721): nitric oxide synthase, brain isoform X1 [K13240; EC 1.14.13.39]
* NOS2 (395807): nitric oxide synthase, inducible [K13241; EC 1.14.13.39]
* NOS3 (107057170): nitric oxide synthase, endothelial [K13242; EC 1.14.13.39]
* PRKCE (421409): protein kinase [K18050; EC 2.7.11.13]
